CDP-diacylglycerol biosynthesis in Rhodococcoides fascians

Class: Phospholipid metabolism. Proteins placed by automatic annotation (unreviewed entries).

Sub-pathway: CDP-diacylglycerol from sn-glycerol 3-phosphate
Step 3 of 3: phosphatidate cytidylyltransferase (EC 2.7.7.41). Genes: cdsA (A3Q41_03611, A0A143QR78)
  a 1,2-diacyl-sn-glycero-3-phosphate + CTP + H(+) = a CDP-1,2-diacyl-sn-glycerol + diphosphate [RHEA:16229]
